# Lipopolysaccharide biosynthesis - Komagataeibacter rhaeticus
KEGG pathway kre00540
Organism: Komagataeibacter rhaeticus (Prokaryotes > Bacteria > Alphaproteobacteria > Komagataeibacter)
The steps and any description are KEGG's general ones. This genome's genes are matched to them by orthology.
Class: Metabolism > Glycan biosynthesis and metabolism

KDO2-lipid A biosynthesis, Raetz pathway, LpxL-LpxM type (module M00060, partly present):
1. UDP-N-acetyl-alpha-D-glucosamine => UDP-3-O-(3-hydroxytetradecanoyl)-N-acetylglucosamine. (3R)-3-Hydroxytetradecanoyl-[acyl-carrier protein] + UDP-N-acetyl-alpha-D-glucosamine <=> Acyl-carrier protein + UDP-3-O-(3-hydroxytetradecanoyl)-N-acetylglucosamine (R04567, EC 2.3.1.129). Catalysed by UDP-N-acetylglucosamine acyltransferase: lpxA (GWK63_03570).
2. UDP-3-O-(3-hydroxytetradecanoyl)-N-acetylglucosamine => UDP-3-O-(3-hydroxytetradecanoyl)-D-glucosamine. UDP-3-O-(3-hydroxytetradecanoyl)-N-acetylglucosamine + H2O <=> UDP-3-O-(3-hydroxytetradecanoyl)-D-glucosamine + Acetate (R04587, EC 3.5.1.108). Catalysed by UDP-3-O-[3-hydroxymyristoyl] N-acetylglucosamine deacetylase: GWK63_09985.
3. UDP-3-O-(3-hydroxytetradecanoyl)-D-glucosamine => UDP-2,3-bis(3-hydroxytetradecanoyl)glucosamine. UDP-3-O-(3-hydroxytetradecanoyl)-D-glucosamine + (3R)-3-Hydroxytetradecanoyl-[acyl-carrier protein] <=> UDP-2,3-bis(3-hydroxytetradecanoyl)glucosamine + Acyl-carrier protein (R04550, EC 2.3.1.191). Catalysed by UDP-3-O-[3-hydroxymyristoyl] glucosamine N-acyltransferase: lpxD (GWK63_03560).
4. UDP-2,3-bis(3-hydroxytetradecanoyl)glucosamine => Lipid X. UDP-2,3-bis(3-hydroxytetradecanoyl)glucosamine + H2O <=> UMP + Lipid X (R04549, EC 3.6.1.54). Catalysed by UDP-2,3-diacylglucosamine hydrolase: GWK63_03575.
5. UDP-2,3-bis(3-hydroxytetradecanoyl)glucosamine + Lipid X => Lipid A disaccharide. UDP-2,3-bis(3-hydroxytetradecanoyl)glucosamine + Lipid X <=> UDP + Lipid A disaccharide (R04606, EC 2.4.1.182). Catalysed by lipid-A-disaccharide synthase: lpxB (GWK63_08910).
6. Lipid A disaccharide => 2,3,2'3'-Tetrakis(3-hydroxytetradecanoyl)-D-glucosaminyl-1,6-beta-D-glucosamine 1,4'-bisphosphate. ATP + Lipid A disaccharide <=> ADP + 2,3,2'3'-Tetrakis(3-hydroxytetradecanoyl)-D-glucosaminyl-1,6-beta-D-glucosamine 1,4'-bisphosphate (R04657, EC 2.7.1.130). Catalysed by tetraacyldisaccharide 4'-kinase: GWK63_08795.
7. 2,3,2'3'-Tetrakis(3-hydroxytetradecanoyl)-D-glucosaminyl-1,6-beta-D-glucosamine 1,4'-bisphosphate => 3-Deoxy-D-manno-octulosonyl-lipid IV(A). 2,3,2'3'-Tetrakis(3-hydroxytetradecanoyl)-D-glucosaminyl-1,6-beta-D-glucosamine 1,4'-bisphosphate + CMP-3-deoxy-D-manno-octulosonate <=> 3-Deoxy-D-manno-octulosonyl-lipid IV(A) + CMP (R04658, EC 2.4.99.12). Catalysed by 3-deoxy-D-manno-octulosonic-acid transferase: GWK63_08790.
8. 3-Deoxy-D-manno-octulosonyl-lipid IV(A) => KDO2-lipid IVA. 3-Deoxy-D-manno-octulosonyl-lipid IV(A) + CMP-3-deoxy-D-manno-octulosonate <=> KDO2-lipid IVA + CMP (R05074, EC 2.4.99.13). Catalysed by 3-deoxy-D-manno-octulosonic-acid transferase: GWK63_08790.
9. KDO2-lipid IVA => Lauroyl-KDO2-lipid IV(A). Dodecanoyl-[acyl-carrier protein] + KDO2-lipid IVA <=> Lauroyl-KDO2-lipid IV(A) + Acyl-carrier protein (R05146, EC 2.3.1.241). Catalysed by Kdo2-lipid IVA lauroyltransferase/acyltransferase: GWK63_08800.
10. Lauroyl-KDO2-lipid IV(A) => KDO2-lipid A. Reaction R05075. No gene is listed for this step.

Further reactions:
* D-Arabinose 5-phosphate => 3-Deoxy-D-manno-octulosonate 8-phosphate. 3-Deoxy-D-manno-octulosonate 8-phosphate + Orthophosphate <=> Phosphoenolpyruvate + D-Arabinose 5-phosphate + H2O (R03254, EC 2.5.1.55). Catalysed by 2-dehydro-3-deoxyphosphooctonate aldolase (KDO 8-P synthase): kdsA (GWK63_09585).
* 3-Deoxy-D-manno-octulosonate => CMP-3-deoxy-D-manno-octulosonate. CTP + 3-Deoxy-D-manno-octulosonate <=> Diphosphate + CMP-3-deoxy-D-manno-octulosonate (R03351, EC 2.7.7.38). Catalysed by 3-deoxy-manno-octulosonate cytidylyltransferase (CMP-KDO synthetase): GWK63_08370.
* D-glycero-beta-D-manno-Heptose 7-phosphate => D-glycero-beta-D-manno-Heptose 1,7-bisphosphate. ATP + D-glycero-beta-D-manno-Heptose 7-phosphate <=> ADP + D-glycero-beta-D-manno-Heptose 1,7-bisphosphate (R05646, EC 2.7.1.167). Catalysed by D-beta-D-heptose 7-phosphate kinase / D-beta-D-heptose 1-phosphate adenosyltransferase: rfaE1 (GWK63_00130).
* D-glycero-beta-D-manno-Heptose 1-phosphate => ADP-D-glycero-beta-D-manno-heptose. ATP + D-glycero-beta-D-manno-Heptose 1-phosphate <=> Diphosphate + ADP-D-glycero-beta-D-manno-heptose (R05644, EC 2.7.7.70). Catalysed by D-beta-D-heptose 7-phosphate kinase / D-beta-D-heptose 1-phosphate adenosyltransferase: rfaE1.
* ADP-D-glycero-beta-D-manno-heptose <=> ADP-L-glycero-beta-D-manno-heptose (R05176, EC 5.1.3.20). Catalysed by ADP-L-glycero-D-manno-heptose 6-epimerase: rfaD (GWK63_01775).
* Octadecanoyl-[acyl-carrier protein] + H. pylori KDO2-lipid IVA <=> Stearoyl-KDO2-lipid IVA + Acyl-carrier protein (R12193, EC 2.3.1.-). Catalysed by Kdo2-lipid IVA lauroyltransferase/acyltransferase: GWK63_08800.
* D-Arabinose 5-phosphate <=> D-Ribulose 5-phosphate (R01530, EC 5.3.1.13). Catalysed by arabinose-5-phosphate isomerase: GWK63_03680.
* 3-Deoxy-D-manno-octulosonyl-lipid IV(A) + CMP-3-deoxy-D-manno-octulosonate <=> Di[3-deoxy-D-manno-octulosonyl]-lipid IV(A) + CMP (R06285, EC 2.4.99.13). Catalysed by 3-deoxy-D-manno-octulosonic-acid transferase: GWK63_08790.

Other genes on the map:
* GWK63_08890: glycosyltransferase family 9 protein [K02849; EC 2.4.99.25]
